Organism: Paraglaciecola polaris LMG 21857. Proteins placed by automatic annotation (unreviewed entries).

Member: 3-hydroxyisobutyrate dehydrogenase (EC 1.1.1.31). Genes: mmsB (GPLA_1661, K7AB16)
  3-hydroxy-2-methylpropanoate + NAD(+) = 2-methyl-3-oxopropanoate + NADH + H(+) [RHEA:17681]

Pathway: L-valine degradation (amino-acid degradation) in Paraglaciecola polaris LMG 21857.
